One subsystem of EMBL GEMs Caloramator mitchellensis VF08, a genome-scale metabolic model of Caloramator mitchellensis VF08: 6 reactions and 8 genes.
The model file names no subsystems; reactions are grouped by the subsystem or pathway that their identifiers have in BiGG, VMH, KEGG or MetaCyc, so a group may be only a fragment of its pathway.

reaction | equation | compartment | EC | gene rule | PMID
Alanine racemase | L-Alanine <=> D-Alanine | cytosol | 5.1.1.1 | WP_057977613.1 | -
L-alanine transaminase | 2-Oxoglutarate + L-Alanine <=> L-Glutamate + Pyruvate | cytosol | 2.6.1.2 | WP_057976227.1 | -
Aspartate transaminase | 2-Oxoglutarate + L-Aspartate <=> L-Glutamate + Oxaloacetate | cytosol | 2.6.1.1 | WP_057976227.1 or WP_057977409.1 or WP_057977951.1 or WP_057978135.1 | -
L-asparaginase | L-Asparagine + H2O => L-Aspartate + Ammonium | cytosol | 3.5.1.38 | WP_057979179.1 | -
Asparagine synthase (glutamine-hydrolysing) | L-Aspartate + ATP + L-Glutamine + H2O => AMP + L-Asparagine + L-Glutamate + H+ + Diphosphate | cytosol | 6.3.5.4 | WP_057976621.1 | -
Asparagine synthetase | L-Aspartate + ATP + Ammonium => AMP + L-Asparagine + H+ + Diphosphate | cytosol | 6.3.1.1 | WP_057975834.1 | -

Subsystem: Alanine and Aspartate Metabolism